Transport, Outer Membrane Porin in Grimontia indica AK16 (part 1 of 2)
Subsystem of EMBL GEMs Grimontia indica AK16, a genome-scale metabolic model of Grimontia indica AK16. It holds 205 reactions and 11 genes.
The model file names no subsystems; reactions are grouped by the subsystem or pathway that their identifiers have in BiGG, VMH, KEGG or MetaCyc, so a group may be only a fragment of its pathway.

- 2',3'-Cyclic AMP [extracellular space] <-> 2',3'-Cyclic AMP [periplasm]. 23cAMP transport via diffusion (extracellular to periplasm), encoded by WP_002536757.1 or WP_002540338.1 or WP_002540946.1 or WP_039849481.1.
- 2',3'-Cyclic CMP [extracellular space] <-> 2',3'-Cyclic CMP [periplasm]. 23cCMP transport via diffusion (extracellular to periplasm), encoded by WP_002536757.1 or WP_002540338.1 or WP_002540946.1 or WP_039849481.1.
- 2',3'-Cyclic GMP [extracellular space] <-> 2',3'-Cyclic GMP [periplasm]. 23cGMP transport via diffusion (extracellular to periplasm), encoded by WP_002536757.1 or WP_002540338.1 or WP_002540946.1 or WP_039849481.1.
- 2',3'-Cyclic UMP [extracellular space] <-> 2',3'-Cyclic UMP [periplasm]. 23cUMP transport via diffusion (extracellular to periplasm), encoded by WP_002536757.1 or WP_002540338.1 or WP_002540946.1 or WP_039849481.1.
- D-Glycerate 2-phosphate [extracellular space] <-> D-Glycerate 2-phosphate [periplasm]. D Glycerate 2 phosphate transport via diffusion extracellular to periplasm, encoded by WP_002536757.1 or WP_002536804.1 or WP_002540338.1 or WP_002540946.1 or WP_039849481.1.
- 3,4-Dihydroxyphenylacetaldehyde [extracellular space] <-> 3,4-Dihydroxyphenylacetaldehyde [periplasm]. Dihydroxyphenylacetaldehyde transport via diffusion (extracellular to periplasm), encoded by WP_002536757.1 or WP_002540338.1 or WP_002540946.1 or WP_039849481.1.
- 3'-AMP [extracellular space] <-> 3'-AMP [periplasm]. 3AMP transport via diffusion (extracellular to periplasm), encoded by WP_002536757.1 or WP_002540338.1 or WP_002540946.1 or WP_039849481.1.
- 3'-cmp [extracellular space] <-> 3'-cmp [periplasm]. 3CMP transport via diffusion (extracellular to periplasm), encoded by WP_002536757.1 or WP_002540338.1 or WP_002540946.1 or WP_039849481.1.
- 3'-GMP [extracellular space] <-> 3'-GMP [periplasm]. 3GMP transport via diffusion (extracellular to periplasm), encoded by WP_002536757.1 or WP_002540338.1 or WP_002540946.1 or WP_039849481.1.
- 3 Hydroxyphenylacetic acid [extracellular space] <-> 3 Hydroxyphenylacetic acid [periplasm]. 3 hydroxyphenylacetic acid transport via diffusion extracellular to periplasm, encoded by WP_002535879.1 or WP_002536757.1 or WP_002536804.1 or WP_002540338.1 or WP_002540946.1 or WP_039849481.1.
- L-alanine-D-glutamate-meso-2,6-diaminoheptanedioate [extracellular space] <-> L-alanine-D-glutamate-meso-2,6-diaminoheptanedioate [periplasm]. LalaDgluMdap (tripeptide) transport via diffusion (extracellular to periplasm), encoded by WP_002536757.1 or WP_002540338.1 or WP_002540946.1 or WP_039849481.1.
- 3-Phospho-D-glycerate [extracellular space] <-> 3-Phospho-D-glycerate [periplasm]. 3 Phospho D glycerate transport via diffusion extracellular to periplasm, encoded by WP_002536757.1 or WP_002536804.1 or WP_002540338.1 or WP_002540946.1 or WP_039849481.1.
- 3'-UMP [extracellular space] <-> 3'-UMP [periplasm]. 3UMP transport via diffusion (extracellular to periplasm), encoded by WP_002536757.1 or WP_002540338.1 or WP_002540946.1 or WP_039849481.1.
- 4-Hydroxyphenylacetaldehyde [extracellular space] <-> 4-Hydroxyphenylacetaldehyde [periplasm]. 4-hydroxyphenylacetaldehyde transport via diffusion (extracellular to periplasm), encoded by WP_002536757.1 or WP_002540338.1 or WP_002540946.1 or WP_039849481.1.
- L-alanine-D-glutamate-meso-2,6-diaminoheptanedioate-D-alanine [extracellular space] <-> L-alanine-D-glutamate-meso-2,6-diaminoheptanedioate-D-alanine [periplasm]. LalaDgluMdapDala (pentapeptide) transport via diffusion (extracellular to periplasm), encoded by WP_002536757.1 or WP_002540338.1 or WP_002540946.1 or WP_039849481.1.
- 4-Aminobutanoate [extracellular space] <-> 4-Aminobutanoate [periplasm]. 4-aminobutyrate transport via diffusion (extracellular to periplasm), encoded by WP_002536757.1 or WP_002540338.1 or WP_002540946.1 or WP_039849481.1.
- Acetaldehyde [extracellular space] <-> Acetaldehyde [periplasm]. Acetaldehyde transport via diffusion (extracellular to periplasm), encoded by WP_002536757.1 or WP_002540338.1 or WP_002540946.1 or WP_039849481.1.
- N-Acetyl-D-galactosamine 1-phosphate [extracellular space] <-> N-Acetyl-D-galactosamine 1-phosphate [periplasm]. N-acetyl-D-galactosamine 1-phosphate transport via diffusion (extracellular to periplasm), encoded by WP_002536757.1 or WP_002540338.1 or WP_002540946.1 or WP_039849481.1.
- N-Acetyl-D-glucosamine 1-phosphate [extracellular space] <-> N-Acetyl-D-glucosamine 1-phosphate [periplasm]. N-acetyl-D-glucosamine 1-phosphate transport via diffusion (extracellular to periplasm), encoded by WP_002536757.1 or WP_002540338.1 or WP_002540946.1 or WP_039849481.1.
- N-Acetyl-D-glucosamine [extracellular space] <-> N-Acetyl-D-glucosamine [periplasm]. N-Acetyl-D-glucosamine transport via diffusion (extracellular to periplasm), encoded by WP_002536757.1 or WP_002540338.1 or WP_002540946.1 or WP_039849481.1.
- Cis-Aconitate [extracellular space] <-> Cis-Aconitate [periplasm]. Cisaconitat transport via diffusion extracellular to periplasm, encoded by WP_002536757.1 or WP_002536804.1 or WP_002540338.1 or WP_002540946.1 or WP_039849481.1.
- O-Acetyl-L-serine [extracellular space] <-> O-Acetyl-L-serine [periplasm]. O-Acetyl-L-serine transport via diffusion (extracellular to periplasm), encoded by WP_002536757.1 or WP_002540338.1 or WP_002540946.1 or WP_039849481.1.
- Acetate [extracellular space] <-> Acetate [periplasm]. Acetate transport via diffusion (extracellular to periplasm), encoded by WP_002535857.1 or WP_002536757.1 or WP_002540338.1 or WP_002540946.1 or WP_039849481.1.
- Adenine [extracellular space] <-> Adenine [periplasm]. Adenine transport via diffusion (extracellular to periplasm), encoded by WP_002536757.1 or WP_002540338.1 or WP_002540946.1 or WP_039849481.1.
- Agmatine [extracellular space] <-> Agmatine [periplasm]. Agmatine transport via diffusion (extracellular to periplasm), encoded by WP_002536757.1 or WP_002540338.1 or WP_002540946.1 or WP_039849481.1.
- D-Alanyl-D-alanine [extracellular space] <-> D-Alanyl-D-alanine [periplasm]. D-alanyl-D-alanine (DalaDala) transport via diffusion (extracellular to periplasm), encoded by WP_002536757.1 or WP_002540338.1 or WP_002540946.1 or WP_039849481.1.
- L-Alanine [extracellular space] <-> L-Alanine [periplasm]. L-alanine transport via diffusion (extracellular to periplasm), encoded by WP_002536757.1 or WP_002540338.1 or WP_002540946.1 or WP_039849481.1.
- AMP [extracellular space] <-> AMP [periplasm]. AMP transport via diffusion (extracellular to periplasm), encoded by WP_002536757.1 or WP_002540338.1 or WP_002540946.1 or WP_039849481.1.
- N-Acetyl-D-glucosamine(anhydrous)N-Acetylmuramic acid [extracellular space] <-> N-Acetyl-D-glucosamine(anhydrous)N-Acetylmuramic acid [periplasm]. GlcNAc-anhMurNAc transport via diffusion (extracellular to periplasm), encoded by WP_002536757.1 or WP_002540338.1 or WP_002540946.1 or WP_039849481.1.
- L-Arabinose [extracellular space] <-> L-Arabinose [periplasm]. L-arabinose transport via diffusion (extracellular to periplasm), encoded by WP_002536757.1 or WP_002540338.1 or WP_002540946.1 or WP_039849481.1.
- L-Arginine [extracellular space] <-> L-Arginine [periplasm]. L-arginine transport via diffusion (extracellular to periplasm), encoded by WP_002536757.1 or WP_002540338.1 or WP_002540946.1 or WP_039849481.1.
- L-Asparagine [extracellular space] <-> L-Asparagine [periplasm]. L-asparagine transport via diffusion (extracellular to periplasm), encoded by WP_002536757.1 or WP_002540338.1 or WP_002540946.1 or WP_039849481.1.
- Arsenite [extracellular space] <-> Arsenite [periplasm]. Arsenite transport via diffusion (extracellular to periplasm), encoded by WP_002536757.1 or WP_002540338.1 or WP_002540946.1 or WP_039849481.1.
- L-Aspartate [extracellular space] <-> L-Aspartate [periplasm]. L-aspartate transport via diffusion (extracellular to periplasm), encoded by WP_002536757.1 or WP_002540338.1 or WP_002540946.1 or WP_039849481.1.
- Butanesulfonate [extracellular space] <-> Butanesulfonate [periplasm]. Butanesulfonate transport via diffusion (extracellular to periplasm), encoded by WP_002535857.1 or WP_002536757.1 or WP_002540338.1 or WP_002540946.1 or WP_039849481.1.
- Butyrate (n-C4:0) [extracellular space] <-> Butyrate (n-C4:0) [periplasm]. Butyrate transport via diffusion (extracellular to periplasm), encoded by WP_002535857.1 or WP_002536757.1 or WP_002540338.1 or WP_002540946.1 or WP_039849481.1.
- Calcium [extracellular space] <-> Calcium [periplasm]. Calcium (Ca+2) transport via diffusion (extracellular to periplasm) (EC 3.6.3.8), encoded by WP_002535857.1 or WP_002536757.1 or WP_002540338.1 or WP_002540946.1 or WP_039849481.1.
- Cadmium [extracellular space] <-> Cadmium [periplasm]. Cadmium (Cd+2) transport via diffusion (extracellular to periplasm), encoded by WP_002535857.1 or WP_002536757.1 or WP_002540338.1 or WP_002540946.1 or WP_039849481.1.
- Cys-Gly [extracellular space] <-> Cys-Gly [periplasm]. L-Cysteinylglycine transport via diffusion (extracellular to periplasm), encoded by WP_002536757.1 or WP_002540338.1 or WP_002540946.1 or WP_039849481.1.
- Choline [extracellular space] <-> Choline [periplasm]. Choline transport via diffusion (extracellular to periplasm), encoded by WP_002536757.1 or WP_002540338.1 or WP_002540946.1 or WP_039849481.1.
- N,N'-diacetylchitobiose [extracellular space] <-> N,N'-diacetylchitobiose [periplasm]. Chitobiose transport via diffusion (extracellular to periplasm), encoded by WP_002536757.1 or WP_002540338.1 or WP_002540946.1 or WP_039849481.1.
- Cellobiose [extracellular space] <-> Cellobiose [periplasm]. Cellobiose transport transport via diffusion extracellular to periplasm, encoded by WP_002535879.1 or WP_002536757.1 or WP_002536804.1 or WP_002540338.1 or WP_002540946.1 or WP_039849481.1.
- Cellobiose [periplasm] -> Cellobiose [cytosol]. Cellobiose transport via permease, no gene assigned.
- Chloride [extracellular space] <-> Chloride [periplasm]. Chloride (Cl-1) transport via diffusion (extracellular to periplasm), encoded by WP_002535857.1 or WP_002536757.1 or WP_002540338.1 or WP_002540946.1 or WP_039849481.1.
- CMP [extracellular space] <-> CMP [periplasm]. CMP transport via diffusion (extracellular to periplasm), encoded by WP_002536757.1 or WP_002540338.1 or WP_002540946.1 or WP_039849481.1.
- Chloramphenicol [extracellular space] <-> Chloramphenicol [periplasm]. Chloramphenicol transport via diffusion (extracellular to periplasm), encoded by WP_002536757.1 or WP_002540338.1 or WP_002540946.1 or WP_039849481.1.
- CO2 [extracellular space] <-> CO2 [periplasm]. CO2 transport via diffusion (extracellular to periplasm), encoded by WP_002535857.1 or WP_002536757.1 or WP_002540338.1 or WP_002540946.1 or WP_039849481.1.
- Co2+ [extracellular space] <-> Co2+ [periplasm]. Cobalt (Co+2) transport via diffusion (extracellular to periplasm), encoded by WP_002535857.1 or WP_002536757.1 or WP_002540338.1 or WP_002540946.1 or WP_039849481.1.
- Cytosine [extracellular space] <-> Cytosine [periplasm]. Cytosine transport via diffusion (extracellular to periplasm), encoded by WP_002536757.1 or WP_002540338.1 or WP_002540946.1 or WP_039849481.1.
- Cu2+ [extracellular space] <-> Cu2+ [periplasm]. Copper (Cu+2) transport via diffusion (extracellular to periplasm), encoded by WP_002535857.1 or WP_002536757.1 or WP_002540338.1 or WP_002540946.1 or WP_039849481.1.
- Cu+ [extracellular space] <-> Cu+ [periplasm]. Copper (Cu+1) transport via diffusion (extracellular to periplasm), encoded by WP_002535857.1 or WP_002536757.1 or WP_002540338.1 or WP_002540946.1 or WP_039849481.1.
- Hydrogen cyanide [extracellular space] <-> Hydrogen cyanide [periplasm]. Cyanide transport via diffusion (extracellular to periplasm), encoded by WP_002536757.1 or WP_002540338.1 or WP_002540946.1 or WP_039849481.1.
- D-Cysteine [extracellular space] <-> D-Cysteine [periplasm]. D-cysteine transport via diffusion (extracellular to periplasm), encoded by WP_002536757.1 or WP_002540338.1 or WP_002540946.1 or WP_039849481.1.
- L-Cysteine [extracellular space] <-> L-Cysteine [periplasm]. L-cysteine transport via diffusion (extracellular to periplasm), encoded by WP_002536757.1 or WP_002540338.1 or WP_002540946.1 or WP_039849481.1.
- Cytidine [extracellular space] <-> Cytidine [periplasm]. Cytidine transport via diffusion (extracellular to periplasm), encoded by WP_002536757.1 or WP_002540338.1 or WP_002540946.1 or WP_039849481.1.
- D-Alanine [extracellular space] <-> D-Alanine [periplasm]. D-Alanine transport via diffusion (extracellular to periplasm), encoded by WP_002536757.1 or WP_002540338.1 or WP_002540946.1 or WP_039849481.1.
- DAMP [extracellular space] <-> DAMP [periplasm]. DAMP transport via diffusion (extracellular to periplasm), encoded by WP_002536757.1 or WP_002540338.1 or WP_002540946.1 or WP_039849481.1.
- D Arabinose [extracellular space] <-> D Arabinose [periplasm]. D-arabinose transport via diffusion (extracellular to periplasm), encoded by WP_002535879.1 or WP_002536757.1 or WP_002536804.1 or WP_002540338.1 or WP_002540946.1 or WP_039849481.1.
- Decanoate (n-C10:0) [extracellular space] <-> Decanoate (n-C10:0) [periplasm]. Decanoate transport via diffusion (extracellular to periplasm), encoded by WP_002536757.1 or WP_002540338.1 or WP_002540946.1 or WP_039849481.1.
- DCMP [extracellular space] <-> DCMP [periplasm]. DCMP transport via diffusion (extracellular to periplasm), encoded by WP_002536757.1 or WP_002540338.1 or WP_002540946.1 or WP_039849481.1.
- 2-Dehydro-3-deoxy-D-gluconate [extracellular space] <-> 2-Dehydro-3-deoxy-D-gluconate [periplasm]. 2-dehydro-3-deoxy-D-gluconate transport via diffusion (extracellular to periplasm), encoded by WP_002536757.1 or WP_002540338.1 or WP_002540946.1 or WP_039849481.1.
- DGMP [extracellular space] <-> DGMP [periplasm]. DGMP transport via diffusion (extracellular to periplasm), encoded by WP_002536757.1 or WP_002540338.1 or WP_002540946.1 or WP_039849481.1.
- Deoxyguanosine [extracellular space] <-> Deoxyguanosine [periplasm]. Deoxyguanosine transport via diffusion (extracellular to periplasm), encoded by WP_002536757.1 or WP_002540338.1 or WP_002540946.1 or WP_039849481.1.
- Dihydroxyacetone [extracellular space] <-> Dihydroxyacetone [periplasm]. Dihydroxyacetone transport via diffusion (extracellular to periplasm), encoded by WP_002536757.1 or WP_002540338.1 or WP_002540946.1 or WP_039849481.1.
- DIMP [extracellular space] <-> DIMP [periplasm]. DIMP transport via diffusion (extracellular to periplasm), encoded by WP_002536757.1 or WP_002540338.1 or WP_002540946.1 or WP_039849481.1.
- Deoxyinosine [extracellular space] <-> Deoxyinosine [periplasm]. Deoxyinosine transport via diffusion (extracellular to periplasm), encoded by WP_002536757.1 or WP_002540338.1 or WP_002540946.1 or WP_039849481.1.
- D-Lactate [extracellular space] <-> D-Lactate [periplasm]. D-lactate transport via diffusion (extracellular to periplasm), encoded by WP_002536757.1 or WP_002540338.1 or WP_002540946.1 or WP_039849481.1.
- Dimethyl sulfoxide [extracellular space] <-> Dimethyl sulfoxide [periplasm]. Dimethyl sulfoxide transport via diffusion (extracellular to periplasm), encoded by WP_002536757.1 or WP_002540338.1 or WP_002540946.1 or WP_039849481.1.
- Dimethyl sulfide [extracellular space] <-> Dimethyl sulfide [periplasm]. Dimethyl sulfide transport via diffusion (extracellular to periplasm), encoded by WP_002536757.1 or WP_002540338.1 or WP_002540946.1 or WP_039849481.1.
- Dopamine [extracellular space] <-> Dopamine [periplasm]. Dopamine transport via diffusion (extracellular to periplasm), encoded by WP_002536757.1 or WP_002540338.1 or WP_002540946.1 or WP_039849481.1.
- Doxorubicin [extracellular space] <-> Doxorubicin [periplasm]. Doxorubicin transport via diffusion (extracellular to periplasm), encoded by WP_002536757.1 or WP_002540338.1 or WP_002540946.1 or WP_039849481.1.
- Deoxyribose [extracellular space] <-> Deoxyribose [periplasm]. Deoxyribose transport via diffusion extracellular to periplasm, encoded by WP_002536757.1 or WP_002536804.1 or WP_002540338.1 or WP_002540946.1 or WP_039849481.1.
- DTMP [extracellular space] <-> DTMP [periplasm]. DTMP transport via diffusion (extracellular to periplasm), encoded by WP_002536757.1 or WP_002540338.1 or WP_002540946.1 or WP_039849481.1.
- DUMP [extracellular space] <-> DUMP [periplasm]. DUMP transport via diffusion (extracellular to periplasm), encoded by WP_002536757.1 or WP_002540338.1 or WP_002540946.1 or WP_039849481.1.
- Ethanesulfonate [extracellular space] <-> Ethanesulfonate [periplasm]. Ethanesulfonate transport via diffusion (extracellular to periplasm), encoded by WP_002535857.1 or WP_002536757.1 or WP_002540338.1 or WP_002540946.1 or WP_039849481.1.
- Ethanol [extracellular space] <-> Ethanol [periplasm]. Ethanol transport via diffusion (extracellular to periplasm), encoded by WP_002535857.1 or WP_002536757.1 or WP_002540338.1 or WP_002540946.1 or WP_039849481.1.
- Formaldehyde [extracellular space] <-> Formaldehyde [periplasm]. Formaldehyde transport via diffusion (extracellular to periplasm), encoded by WP_002536757.1 or WP_002540338.1 or WP_002540946.1 or WP_039849481.1.
- Fe2+ [extracellular space] <-> Fe2+ [periplasm]. Iron (II) transport via diffusion (extracellular to periplasm), encoded by WP_002535857.1 or WP_002536757.1 or WP_002540338.1 or WP_002540946.1 or WP_039849481.1.
- Fe3+ [extracellular space] <-> Fe3+ [periplasm]. Iron (III) transport via diffusion (extracellular to periplasm), encoded by WP_002535857.1 or WP_002536757.1 or WP_002540338.1 or WP_002540946.1 or WP_039849481.1.
- Ferrioxamine-B [extracellular space] <-> Ferrioxamine-B [periplasm]. Ferrioxamine B transport via diffusion extracellular to periplasm, no gene assigned.
- Formamide [extracellular space] <-> Formamide [periplasm]. Formamide transport via diffusion extracellular to periplasm, encoded by WP_002536757.1 or WP_002536804.1 or WP_002540338.1 or WP_002540946.1 or WP_039849481.1.
- Formate [extracellular space] <-> Formate [periplasm]. Formate transport via diffusion (extracellular to periplasm), encoded by WP_002535857.1 or WP_002536757.1 or WP_002540338.1 or WP_002540946.1 or WP_039849481.1.
- D-Fructose [extracellular space] <-> D-Fructose [periplasm]. D-fructose transport via diffusion (extracellular to periplasm), encoded by WP_002536757.1 or WP_002540338.1 or WP_002540946.1 or WP_039849481.1.
- Fumarate [extracellular space] <-> Fumarate [periplasm]. Fumarate transport via diffusion (extracellular to periplasm), encoded by WP_002536757.1 or WP_002540338.1 or WP_002540946.1 or WP_039849481.1.
- Fusidic acid [extracellular space] <-> Fusidic acid [periplasm]. Fusidic acid transport via diffusion (extracellular to periplasm), encoded by WP_002536757.1 or WP_002540338.1 or WP_002540946.1 or WP_039849481.1.
- D-Glucose 1-phosphate [extracellular space] <-> D-Glucose 1-phosphate [periplasm]. D-glucose 1-phosphate transport via diffusion, encoded by WP_002536757.1 or WP_002540338.1 or WP_002540946.1 or WP_039849481.1.
- Sn-Glycero-3-phosphocholine [extracellular space] <-> Sn-Glycero-3-phosphocholine [periplasm]. Glycero-3-phosphocholine transport via diffusion (extracellular to periplasm), encoded by WP_002536757.1 or WP_002540338.1 or WP_002540946.1 or WP_039849481.1.
- Sn-Glycero-3-phosphoethanolamine [extracellular space] <-> Sn-Glycero-3-phosphoethanolamine [periplasm]. Glycero-3-phosphoethanolamine transport via diffusion (extracellular to periplasm), encoded by WP_002536757.1 or WP_002540338.1 or WP_002540946.1 or WP_039849481.1.
- Glycerophosphoglycerol [extracellular space] <-> Glycerophosphoglycerol [periplasm]. Glycerophoglycerol transport via diffusion (extracellular to periplasm), encoded by WP_002536757.1 or WP_002540338.1 or WP_002540946.1 or WP_039849481.1.
- Sn-Glycero-3-phospho-1-inositol [extracellular space] <-> Sn-Glycero-3-phospho-1-inositol [periplasm]. Glycero-3-phospho-1-inositol transport via diffusion (extracellular to periplasm), encoded by WP_002536757.1 or WP_002540338.1 or WP_002540946.1 or WP_039849481.1.
- Glycerophosphoserine [extracellular space] <-> Glycerophosphoserine [periplasm]. Glycerophosphserine transport via diffusion (extracellular to periplasm), encoded by WP_002536757.1 or WP_002540338.1 or WP_002540946.1 or WP_039849481.1.
- Alpha-D-Galactose 1-phosphate [extracellular space] <-> Alpha-D-Galactose 1-phosphate [periplasm]. D-galactose 1-phosphate transport via diffusion (extracellular to periplasm), encoded by WP_002536757.1 or WP_002540338.1 or WP_002540946.1 or WP_039849481.1.
- Beta D-Galactose [extracellular space] <-> Beta D-Galactose [periplasm]. Beta D-galactose transport via diffusion (extracellular to periplasm), encoded by WP_002536757.1 or WP_002540338.1 or WP_002540946.1 or WP_039849481.1.
- D-Galactose [extracellular space] <-> D-Galactose [periplasm]. D-galactose transport via diffusion (extracellular to periplasm), encoded by WP_002536757.1 or WP_002540338.1 or WP_002540946.1 or WP_039849481.1.
- Galactitol [extracellular space] <-> Galactitol [periplasm]. Galactitol transport via diffusion (extracellular to periplasm), encoded by WP_002536757.1 or WP_002540338.1 or WP_002540946.1 or WP_039849481.1.
- D-Gluconate [extracellular space] <-> D-Gluconate [periplasm]. D-gluconate transport via diffusion (extracellular to periplasm), encoded by WP_002536757.1 or WP_002540338.1 or WP_002540946.1 or WP_039849481.1.
- D-Glucose [extracellular space] <-> D-Glucose [periplasm]. Glucose transport via diffusion (extracellular to periplasm), encoded by WP_002536757.1 or WP_002538670.1 or WP_002540338.1 or WP_002540946.1 or WP_002541188.1 or WP_039849481.1.
- D-Glucuronate 1-phosphate [extracellular space] <-> D-Glucuronate 1-phosphate [periplasm]. D-glucuronate 1-phosphate transport via diffusion (extracellular to periplasm), encoded by WP_002536757.1 or WP_002540338.1 or WP_002540946.1 or WP_039849481.1.
- D-Glucuronate [extracellular space] <-> D-Glucuronate [periplasm]. D-glucuronat transport via diffusion (extracellular to periplasm), encoded by WP_002535857.1 or WP_002536757.1 or WP_002540338.1 or WP_002540946.1 or WP_039849481.1.
- L-Glutamine [extracellular space] <-> L-Glutamine [periplasm]. L-glutamine transport via diffusion (extracellular to periplasm), encoded by WP_002536757.1 or WP_002540338.1 or WP_002540946.1 or WP_039849481.1.
- L-Glutamate [extracellular space] <-> L-Glutamate [periplasm]. L-glutamate transport via diffusion (extracellular to periplasm), encoded by WP_002536757.1 or WP_002540338.1 or WP_002540946.1 or WP_039849481.1.